Organism: Rattus norvegicus (translated from human by orthology)
Evidence: text mining, prediction, high-throughput screens or automatic expansion of pathway diagrams; not curated as such by hand

Text-mined or predicted regulation:
Transcription factors without a cited paper, each regulates transcription of [this gene product]: A0A8I5ZMQ8, Ets1, Tfap2c [PAZAR, DoRothEA confidence D]; A0A8I6AE94, A6IQQ6 [ARACNe-GTEx, ReMap, DoRothEA confidence C]; A6IXY6, A6K7B1, A6KID6, Cebpb, Ep300, Fosl2, Foxa1, Hnf4a, Jun, Jund, Maff [ENCODE-distal]; Taf1 [ENCODE-proximal]

Target: A6ICP3
Identifier: A6ICP3